Creatine biosynthesis in Saprolegnia diclina VS20

Class: Amine and polyamine biosynthesis. Proteins placed by automatic annotation (unreviewed entries).

Other members. Genes: SDRG_06726 (T0QDP7)
